One subsystem of AGORA2 Klebsiella variicola KV321 ZB100000, a genome-scale metabolic model of Klebsiella variicola KV321 ZB100000, version 2.01: 11 reactions and 11 genes.
Reactions are grouped by the subsystem they have in other AGORA2 strains.

reaction | equation | compartment | EC | gene rule | PMID
3-methyl-2-oxobutanoate hydroxymethyltransferase | 3-methyl-2-oxobutanoate + Water + 5,10-Methylenetetrahydrofolate → 2-Dehydropantoate + 5,6,7,8-Tetrahydrofolate | cytoplasm | 2.1.2.11 | A4A81_RS23515 | -
2 dehydropantoate 2 reductase | 2-Dehydropantoate + proton + Nicotinamide adenine dinucleotide phosphate - reduced ⇌ Nicotinamide adenine dinucleotide phosphate + (R)-Pantoate | cytoplasm | 1.1.1.169 | A4A81_RS25600 or A4A81_RS03630 or A4A81_RS18660 | -
pantothenate synthase | beta-alanine + ATP + (R)-Pantoate → AMP + proton + (R)-Pantothenate + Diphosphate | cytoplasm | 6.3.2.1 | A4A81_RS23520 | -
Pantothenate Kinase | ATP + (R)-Pantothenate → D-4-Phosphopantothenate + ADP + proton | cytoplasm | 2.7.1.33 | A4A81_RS26475 | -
Phosphopantothenate-Cysteine Ligase | D-4-Phosphopantothenate + ATP + L-cysteine → N-((R)-4-Phosphopantothenoyl)-L-cysteine + AMP + proton + Diphosphate | cytoplasm | 6.3.2.-, 6.3.2.5 | A4A81_RS12690 | -
Phosphopantothenoylcysteine Decarboxylase | N-((R)-4-Phosphopantothenoyl)-L-cysteine + proton → Carbon dioxide + Pantetheine 4-phosphate | cytoplasm | 4.1.1.36 | A4A81_RS12690 and A4A81_RS12690 | -
Phosphopantetheine Adenylyltransferase (Ec 2.7.7.3) | ATP + proton + Pantetheine 4-phosphate → Dephospho-CoA + Diphosphate | cytoplasm | - | A4A81_RS12715 | -
Dephospho Coenzyme A Kinase | ATP + Dephospho-CoA → ADP + Coenzyme A + proton | cytoplasm | 2.7.1.24 | A4A81_RS23690 | -
(R)-4-Phosphopantothenate:L-Cysteine Ligase Ec:6.3.2.5 | D-4-Phosphopantothenate + CTP + L-cysteine → N-((R)-4-Phosphopantothenoyl)-L-cysteine + CMP + proton + Diphosphate | cytoplasm | 6.3.2.5 | A4A81_RS12690 | -
acyl-carrier protein synthase | apoprotein + Coenzyme A → acyl carrier protein + proton + adenosine 3,5-bismonophosphate(4-) | cytoplasm | 2.7.8.7 | A4A81_RS15750 | -
[acyl-carrier-protein] phosphodiesterase | acyl carrier protein + Water → apoprotein + proton + Pantetheine 4-phosphate | cytoplasm | 3.1.4.14 | A4A81_RS18775 | -

Subsystem: CoA synthesis